One subsystem of KBase model GCF_000242935.2, a genome-scale metabolic model of Opitutaceae bacterium TAV5: 3 reactions and 3 genes.
The model file names no subsystems; reactions are grouped by the subsystem or pathway that their identifiers have in BiGG, VMH, KEGG or MetaCyc, so a group may be only a fragment of its pathway.

1. 3-Hydroxypropionyl-CoA hydro-lyase, EC 4.2.1.116, 4.2.1.17
   3-Hydroxypropanoyl-CoA <-> H2O + Acrylyl-CoA  (cytosol)
   Genes: OPIT5_RS06235
   KEGG R03045

2. L-aspartate 1-carboxy-lyase (beta-alanine-forming), EC 4.1.1.11, 4.1.1.15
   L-Aspartate + H+ -> CO2 + beta-Alanine  (cytosol)
   Genes: OPIT5_RS28805
   KEGG R00489

3. (R)-Pantoate:beta-alanine ligase (AMP-forming), EC 6.3.2.1
   ATP + beta-Alanine + Pantoate -> PPi + AMP + 2 H+ + PAN  (cytosol)
   Genes: OPIT5_RS08390
   KEGG R02473

Genes: OPIT5_RS06235, OPIT5_RS28805, OPIT5_RS08390

Subsystem: beta-Alanine metabolism